DTTP biosynthesis in Paenibacillus wynnii

Class: Pyrimidine metabolism. Proteins placed by automatic annotation (unreviewed entries).

Member: thymidylate synthase (EC 2.1.1.45). Genes: thyA (PWYN_22055, A0A098M429)
  dUMP + (6R)-5,10-methylene-5,6,7,8-tetrahydrofolate = 7,8-dihydrofolate + dTMP [RHEA:12104]
